Toluene degradation - Microbacterium arborescens
KEGG pathway mark00623
Organism: Microbacterium arborescens (Prokaryotes > Bacteria > Actinomycetota > Microbacterium)
Genes are placed on KEGG's reference pathway by orthology. The organism may not use every step.
Class: Metabolism > Xenobiotics biodegradation and metabolism

[Reactions]
- Benzyl alcohol => Benzaldehyde. Benzyl alcohol + NAD+ <=> Benzaldehyde + NADH + H+ (R01763, EC 1.1.1.90). Catalysed by aryl-alcohol dehydrogenase: QUC20_11190.
- 3-Cresol => 2,3-Dihydroxytoluene. 3-Cresol + Oxygen + NADPH + H+ <=> 2,3-Dihydroxytoluene + NADP+ + H2O (R03566, EC 1.14.13.7). Catalysed by phenol 2-monooxygenase (NADPH): QUC20_03105.

[Compounds on the reference map, across all species]
Succinyl-CoA; 4-Hydroxybenzoate; Benzoate; 3,4-Dihydroxybenzoate; Benzaldehyde; Benzoyl-CoA; Benzyl alcohol; 3-Hydroxybenzoate; 4-Hydroxybenzaldehyde; Toluene; 3-Cresol; 4-Cresol; o-Cresol; 4-Sulfobenzoate; 2,3-Dihydroxytoluene; 3-Hydroxybenzaldehyde; 3-Hydroxybenzyl alcohol; 3-Methyl-cis,cis-hexadienedioate; 3-Methylmuconolactone; 4-Methylmuconolactone; Toluene-cis-dihydrodiol; Toluene-4-sulfonate; 4-Sulfobenzyl alcohol; 4-Sulfobenzaldehyde; 4-Methylcatechol; Benzylsuccinate; Benzylsuccinyl-CoA; E-Phenylitaconyl-CoA; (2S)-[(R)-Hydroxy(phenyl)methyl]succinyl-CoA; (S)-2-Benzoylsuccinyl-CoA; 2,4-Dimethylphenol; 2,4-Dichlorotoluene; 4,6-Dichloro-3-methyl-cis-1,2-dihydroxycyclohexa-3,5-diene; 4,6-Dichloro-3-methylcatechol; 3,5-Dichloro-2-methylmuconate; 2-Chloro-5-methyl-cis-dienelactone; 2-Chloro-5-methylmaleylacetate; 5-Methylmaleylacetate; 2-Methyl-3-oxoadipate; 3,5-Dichloro-2-methylmuconolactone; 3-Chloro-2-methyldienelactone; 3-Chloro-2-methylmaleylacetate; 4-Methyl-3-oxoadipate-enol-lactone; 4-Methyl-3-oxoadipate; 4-Hydroxy-3-methylbenzaldehyde; 4-Hydroxy-3-methylbenzoate; 4-Hydroxyisophthalate

[Related pathways]
- Benzoate degradation; Xylene degradation
